Purine metabolism - Paracoccus sp. Arc7-R13
KEGG pathway parr00230
Organism: Paracoccus sp. Arc7-R13 (Prokaryotes > Bacteria > Alphaproteobacteria > Paracoccus)
The steps and any description are KEGG's general ones. This genome's genes are matched to them by orthology.
Class: Metabolism > Nucleotide metabolism

De novo purine biosynthesis, PRPP + glutamine => IMP (module M00048, complete in this genome):
1) 5-Phospho-alpha-D-ribose 1-diphosphate + L-Glutamine => 5-Phosphoribosylamine. 5-Phosphoribosylamine + Diphosphate + L-Glutamate <=> L-Glutamine + 5-Phospho-alpha-D-ribose 1-diphosphate + H2O (R01072, EC 2.4.2.14). Catalysed by amidophosphoribosyltransferase: EOJ32_10630.
2) 5-Phosphoribosylamine => 5'-Phosphoribosylglycinamide. ATP + 5-Phosphoribosylamine + Glycine <=> ADP + Orthophosphate + 5'-Phosphoribosylglycinamide (R04144, EC 6.3.4.13). Catalysed by phosphoribosylamine---glycine ligase: purD (EOJ32_14190).
3) 5'-Phosphoribosylglycinamide => 5'-Phosphoribosyl-N-formylglycinamide. 10-Formyltetrahydrofolate + 5'-Phosphoribosylglycinamide <=> Tetrahydrofolate + 5'-Phosphoribosyl-N-formylglycinamide (R04325, EC 2.1.2.2). Catalysed by phosphoribosylglycinamide formyltransferase 1: EOJ32_12420.
4) 5'-Phosphoribosyl-N-formylglycinamide => 2-(Formamido)-N1-(5'-phosphoribosyl)acetamidine. ATP + 5'-Phosphoribosyl-N-formylglycinamide + L-Glutamine + H2O <=> ADP + Orthophosphate + 2-(Formamido)-N1-(5'-phosphoribosyl)acetamidine + L-Glutamate (R04463, EC 6.3.5.3). Catalysed by phosphoribosylformylglycinamidine synthase subunit PurS: purS (EOJ32_14415); phosphoribosylformylglycinamidine synthase subunit PurQ / glutaminase: purQ (EOJ32_15250); phosphoribosylformylglycinamidine synthase subunit PurL: purL (EOJ32_10955).
5) 2-(Formamido)-N1-(5'-phosphoribosyl)acetamidine => Aminoimidazole ribotide. ATP + 2-(Formamido)-N1-(5'-phosphoribosyl)acetamidine <=> ADP + Orthophosphate + Aminoimidazole ribotide (R04208, EC 6.3.3.1). Catalysed by phosphoribosylformylglycinamidine cyclo-ligase: EOJ32_12425.
6) Aminoimidazole ribotide => 5-Carboxyamino-1-(5-phospho-D-ribosyl)imidazole. ATP + Aminoimidazole ribotide + HCO3- <=> ADP + Orthophosphate + 5-Carboxyamino-1-(5-phospho-D-ribosyl)imidazole (R07404, EC 6.3.4.18). Catalysed by 5-(carboxyamino)imidazole ribonucleotide synthase: EOJ32_10640.
7) 5-Carboxyamino-1-(5-phospho-D-ribosyl)imidazole <=> 1-(5-Phospho-D-ribosyl)-5-amino-4-imidazolecarboxylate (R07405, EC 5.4.99.18). Catalysed by 5-(carboxyamino)imidazole ribonucleotide mutase: purE (EOJ32_10645).
8) 1-(5-Phospho-D-ribosyl)-5-amino-4-imidazolecarboxylate <=> 1-(5'-Phosphoribosyl)-5-amino-4-(N-succinocarboxamide)-imidazole. ATP + 1-(5-Phospho-D-ribosyl)-5-amino-4-imidazolecarboxylate + L-Aspartate <=> ADP + Orthophosphate + 1-(5'-Phosphoribosyl)-5-amino-4-(N-succinocarboxamide)-imidazole (R04591, EC 6.3.2.6). Catalysed by phosphoribosylaminoimidazole-succinocarboxamide synthase: EOJ32_14420.
9) 1-(5'-Phosphoribosyl)-5-amino-4-(N-succinocarboxamide)-imidazole <=> 1-(5'-Phosphoribosyl)-5-amino-4-imidazolecarboxamide. 1-(5'-Phosphoribosyl)-5-amino-4-(N-succinocarboxamide)-imidazole <=> Fumarate + 1-(5'-Phosphoribosyl)-5-amino-4-imidazolecarboxamide (R04559, EC 4.3.2.2). Catalysed by adenylosuccinate lyase: EOJ32_07890.
10) 1-(5'-Phosphoribosyl)-5-amino-4-imidazolecarboxamide => 1-(5'-Phosphoribosyl)-5-formamido-4-imidazolecarboxamide. 10-Formyltetrahydrofolate + 1-(5'-Phosphoribosyl)-5-amino-4-imidazolecarboxamide <=> Tetrahydrofolate + 1-(5'-Phosphoribosyl)-5-formamido-4-imidazolecarboxamide (R04560, EC 2.1.2.3). Catalysed by phosphoribosylaminoimidazolecarboxamide formyltransferase / IMP cyclohydrolase: purH (EOJ32_01160).
11) 1-(5'-Phosphoribosyl)-5-formamido-4-imidazolecarboxamide <=> IMP. IMP + H2O <=> 1-(5'-Phosphoribosyl)-5-formamido-4-imidazolecarboxamide (R01127, EC 3.5.4.10). Catalysed by phosphoribosylaminoimidazolecarboxamide formyltransferase / IMP cyclohydrolase: purH.

Adenine ribonucleotide degradation, AMP => Urate (module M00958, complete in this genome):
1) AMP => IMP. Reaction R00181. No gene is listed for this step.
2) IMP => Inosine. IMP + H2O <=> Inosine + Orthophosphate (R01126, EC 3.1.3.5). Catalysed by 5'/3'-nucleotidase: surE (EOJ32_05810); 5'-nucleotidase / UDP-sugar diphosphatase: EOJ32_09155.
3) From the substrate of step 1: AMP => Adenosine. AMP + H2O <=> Adenosine + Orthophosphate (R00183, EC 3.1.3.5). Catalysed by 5'/3'-nucleotidase: surE; 5'-nucleotidase / UDP-sugar diphosphatase: EOJ32_09155.
4) Adenosine => Inosine. Adenosine + H2O <=> Inosine + Ammonia (R01560, EC 3.5.4.4). Catalysed by adenosine deaminase: EOJ32_09415; purine-nucleoside/S-methyl-5'-thioadenosine phosphorylase / adenosine deaminase: pgeF (EOJ32_10705).
5) Inosine <=> Hypoxanthine. Inosine + Orthophosphate <=> Hypoxanthine + alpha-D-Ribose 1-phosphate (R01863, EC 2.4.2.1). Catalysed by purine-nucleoside phosphorylase: EOJ32_15655; purine-nucleoside/S-methyl-5'-thioadenosine phosphorylase / adenosine deaminase: pgeF.
6) Hypoxanthine => Xanthine. Hypoxanthine + NAD+ + H2O <=> Xanthine + NADH + H+ (R01768, EC 1.17.1.4). Catalysed by xanthine dehydrogenase YagR molybdenum-binding subunit: EOJ32_12675, EOJ32_17975; xanthine dehydrogenase YagS FAD-binding subunit: EOJ32_12680, EOJ32_17970; xanthine dehydrogenase small subunit: xdhA (EOJ32_11690); xanthine dehydrogenase large subunit: xdhB (EOJ32_11685); xanthine dehydrogenase YagT iron-sulfur-binding subunit: EOJ32_12685, EOJ32_17965.
7) Xanthine => Urate. Xanthine + NAD+ + H2O <=> Urate + NADH + H+ (R02103, EC 1.17.1.4). Catalysed by xanthine dehydrogenase YagR molybdenum-binding subunit: EOJ32_12675, EOJ32_17975; xanthine dehydrogenase YagS FAD-binding subunit: EOJ32_12680, EOJ32_17970; xanthine dehydrogenase small subunit: xdhA; xanthine dehydrogenase large subunit: xdhB; xanthine dehydrogenase YagT iron-sulfur-binding subunit: EOJ32_12685, EOJ32_17965.

Guanine ribonucleotide biosynthesis, IMP => GDP,GTP (module M00050, complete in this genome):
1) IMP => Xanthosine 5'-phosphate. IMP + NAD+ + H2O <=> Xanthosine 5'-phosphate + NADH + H+ (R01130, EC 1.1.1.205). Catalysed by IMP dehydrogenase: guaB (EOJ32_11445).
2) Xanthosine 5'-phosphate => GMP. ATP + Xanthosine 5'-phosphate + Ammonia <=> AMP + Diphosphate + GMP (R01230, EC 6.3.5.2). Catalysed by GMP synthase (glutamine-hydrolysing): EOJ32_11290, EOJ32_18010. Alternatively: ATP + Xanthosine 5'-phosphate + L-Glutamine + H2O <=> AMP + Diphosphate + GMP + L-Glutamate (R01231, EC 6.3.5.2). Catalysed by GMP synthase (glutamine-hydrolysing): EOJ32_11290, EOJ32_18010.
3) GMP <=> GDP. ATP + GMP <=> ADP + GDP (R00332, EC 2.7.4.8). Catalysed by guanylate kinase: EOJ32_12860.
4) GDP <=> GTP. ATP + GDP <=> ADP + GTP (R00330, EC 2.7.4.6). Catalysed by nucleoside-diphosphate kinase: EOJ32_04980.

Adenine ribonucleotide biosynthesis, IMP => ADP,ATP (module M00049, complete in this genome):
1) IMP => N6-(1,2-Dicarboxyethyl)-AMP. GTP + IMP + L-Aspartate <=> GDP + Orthophosphate + N6-(1,2-Dicarboxyethyl)-AMP (R01135, EC 6.3.4.4). Catalysed by adenylosuccinate synthase: EOJ32_09350.
2) N6-(1,2-Dicarboxyethyl)-AMP => AMP. N6-(1,2-Dicarboxyethyl)-AMP <=> Fumarate + AMP (R01083, EC 4.3.2.2). Catalysed by adenylosuccinate lyase: EOJ32_07890.
3) AMP <=> ADP. ATP + AMP <=> 2 ADP (R00127, EC 2.7.4.3). Catalysed by adenylate kinase: EOJ32_05590.
4) ADP <=> ATP. ATP + NDP <=> ADP + Nucleoside triphosphate (R00331, EC 2.7.4.6). Catalysed by nucleoside-diphosphate kinase: EOJ32_04980.

Guanine ribonucleotide degradation, GMP => Urate (module M00959, complete in this genome):
1) GMP => Guanosine. GMP + H2O <=> Guanosine + Orthophosphate (R01227, EC 3.1.3.5). Catalysed by 5'/3'-nucleotidase: surE; 5'-nucleotidase / UDP-sugar diphosphatase: EOJ32_09155.
2) Guanosine <=> Guanine. Guanosine + Orthophosphate <=> Guanine + alpha-D-Ribose 1-phosphate (R02147, EC 2.4.2.1). Catalysed by purine-nucleoside phosphorylase: EOJ32_15655; purine-nucleoside/S-methyl-5'-thioadenosine phosphorylase / adenosine deaminase: pgeF.
3) Guanine => Xanthine. Guanine + H2O <=> Xanthine + Ammonia (R01676, EC 3.5.4.3). Catalysed by guanine deaminase: guaD (EOJ32_11675).
4) Xanthine => Urate. Reaction R02103 (EOJ32_12675, EOJ32_17975, EOJ32_12680, EOJ32_17970, xdhA, xdhB, EOJ32_12685, EOJ32_17965), as in step 7 of module M00958.

Deoxyribonucleotide biosynthesis, ADP/GDP/CDP/UDP => dATP/dGTP/dCTP/dUTP (module M00053, partly present):
1) ADP => dADP. dADP + Thioredoxin disulfide + H2O <=> Thioredoxin + ADP (R02017, EC 1.17.4.1). Catalysed by ribonucleoside-diphosphate reductase alpha chain: EOJ32_08755, EOJ32_09590.
2) dADP <=> dATP. ATP + dADP <=> ADP + dATP (R01137, EC 2.7.4.6). Catalysed by nucleoside-diphosphate kinase: EOJ32_04980.
3) New starting compound: GDP => dGDP. dGDP + Thioredoxin disulfide + H2O <=> GDP + Thioredoxin (R02019, EC 1.17.4.1). Catalysed by ribonucleoside-diphosphate reductase alpha chain: EOJ32_08755, EOJ32_09590.
4) dGDP <=> dGTP. ATP + dGDP <=> ADP + dGTP (R01857, EC 2.7.4.6). Catalysed by nucleoside-diphosphate kinase: EOJ32_04980.
5) New starting compound: CDP => dCDP. dCDP + Thioredoxin disulfide + H2O <=> Thioredoxin + CDP (R02024, EC 1.17.4.1). Catalysed by ribonucleoside-diphosphate reductase alpha chain: EOJ32_08755, EOJ32_09590.
6) dCDP => dCTP. ATP + dCDP <=> ADP + dCTP (R02326, EC 2.7.4.6). Catalysed by nucleoside-diphosphate kinase: EOJ32_04980.
7) New starting compound: UDP => dUDP. dUDP + Thioredoxin disulfide + H2O <=> Thioredoxin + UDP (R02018, EC 1.17.4.1). Catalysed by ribonucleoside-diphosphate reductase alpha chain: EOJ32_08755, EOJ32_09590.
8) dUDP => dUTP. ATP + dUDP <=> ADP + dUTP (R02331, EC 2.7.4.6). Catalysed by nucleoside-diphosphate kinase: EOJ32_04980.

Further reactions:
5-Hydroxyisourate => 5-Hydroxy-2-oxo-4-ureido-2,5-dihydro-1H-imidazole-5-carboxylate. 5-Hydroxyisourate + H2O <=> 5-Hydroxy-2-oxo-4-ureido-2,5-dihydro-1H-imidazole-5-carboxylate (R06601, EC 3.5.2.17). Catalysed by 5-hydroxyisourate hydrolase: uraH (EOJ32_11700).
(S)-Allantoin <=> Allantoate. (S)-Allantoin + H2O <=> Allantoate (R02425, EC 3.5.2.5). Catalysed by allantoinase: puuE (EOJ32_11720).
D-Ribose 5-phosphate => 5-Phospho-alpha-D-ribose 1-diphosphate. ATP + D-Ribose 5-phosphate <=> AMP + 5-Phospho-alpha-D-ribose 1-diphosphate (R01049, EC 2.7.6.1). Catalysed by ribose-phosphate pyrophosphokinase: EOJ32_14195.
1-(5'-Phosphoribosyl)-5-amino-4-imidazolecarboxamide <=> 5-Amino-4-imidazolecarboxyamide. 1-(5'-Phosphoribosyl)-5-amino-4-imidazolecarboxamide + Diphosphate <=> 5-Amino-4-imidazolecarboxyamide + 5-Phospho-alpha-D-ribose 1-diphosphate (R04378, EC 2.4.2.7). Catalysed by adenine phosphoribosyltransferase: EOJ32_14965.
AMP => Adenine. AMP + H2O <=> Adenine + D-Ribose 5-phosphate (R00182, EC 3.2.2.4). Catalysed by AMP nucleosidase: EOJ32_02350.
Adenine => Hypoxanthine. Adenine + H2O <=> Hypoxanthine + Ammonia (R01244, EC 3.5.4.2). Catalysed by adenine deaminase: ade (EOJ32_14150).
Adenine <=> Deoxyadenosine. Deoxyadenosine + Orthophosphate <=> Adenine + 2-Deoxy-D-ribose 1-phosphate (R02557, EC 2.4.2.1). Catalysed by purine-nucleoside phosphorylase: EOJ32_15655.
dAMP <=> dADP. ATP + dAMP <=> ADP + dADP (R01547, EC 2.7.4.3). Catalysed by adenylate kinase: EOJ32_05590.
dAMP <=> Deoxyadenosine. dAMP + H2O <=> Deoxyadenosine + Orthophosphate (R02088, EC 3.1.3.5, 3.1.3.89). Catalysed by 5'/3'-nucleotidase: surE; 5'-nucleotidase: EOJ32_01885; 5'-nucleotidase / UDP-sugar diphosphatase: EOJ32_09155.
Deoxyadenosine => Deoxyinosine. Deoxyadenosine + H2O <=> Deoxyinosine + Ammonia (R02556, EC 3.5.4.4). Catalysed by adenosine deaminase: EOJ32_09415.
Deoxyinosine <=> Hypoxanthine. Deoxyinosine + Orthophosphate <=> Hypoxanthine + 2-Deoxy-D-ribose 1-phosphate (R02748, EC 2.4.2.1). Catalysed by purine-nucleoside phosphorylase: EOJ32_15655.
AMP <=> Adenine. AMP + Diphosphate <=> Adenine + 5-Phospho-alpha-D-ribose 1-diphosphate (R00190, EC 2.4.2.7). Catalysed by adenine phosphoribosyltransferase: EOJ32_14965.
Adenosine <=> Adenine. Adenosine + Orthophosphate <=> Adenine + alpha-D-Ribose 1-phosphate (R01561, EC 2.4.2.1). Catalysed by purine-nucleoside phosphorylase: EOJ32_15655; purine-nucleoside/S-methyl-5'-thioadenosine phosphorylase / adenosine deaminase: pgeF.
Xanthine => Xanthosine 5'-phosphate. Xanthosine 5'-phosphate + Diphosphate <=> Xanthine + 5-Phospho-alpha-D-ribose 1-diphosphate (R02142, EC 2.4.2.22). Catalysed by xanthine phosphoribosyltransferase: EOJ32_09500.
Xanthosine 5'-phosphate => Xanthosine. Xanthosine 5'-phosphate + H2O <=> Xanthosine + Orthophosphate (R02719, EC 3.1.3.5). Catalysed by 5'/3'-nucleotidase: surE; 5'-nucleotidase / UDP-sugar diphosphatase: EOJ32_09155.
Xanthosine <=> Xanthine. Xanthosine + Orthophosphate <=> Xanthine + alpha-D-Ribose 1-phosphate (R02297, EC 2.4.2.1). Catalysed by purine-nucleoside phosphorylase: EOJ32_15655.
(S)-Allantoin <=> (R)(-)-Allantoin (R03925, EC 5.1.99.3). Catalysed by allantoin racemase: EOJ32_03055.
(S)-Ureidoglycine => (S)-Ureidoglycolate. (S)-Ureidoglycine + H2O <=> (S)-Ureidoglycolate + Ammonia (R05554, EC 3.5.3.26). Catalysed by (S)-ureidoglycine aminohydrolase: EOJ32_11725.
(S)-Ureidoglycolate <=> Urea + Glyoxylate. (S)-Ureidoglycolate <=> Glyoxylate + Urea (R00776, EC 4.3.2.3). Catalysed by ureidoglycolate lyase: EOJ32_03625.
Urea => HCO3- + Ammonia. Urea + 2 H2O <=> HCO3- + 2 Ammonia (R13420, EC 3.5.1.5). Catalysed by urease subunit alpha: ureC (EOJ32_04945); urease subunit beta: EOJ32_04950; urease subunit gamma: EOJ32_04960.
Oxamate => Oxalate + Ammonia. Oxamate + H2O <=> Oxalate + Ammonia (R11617, EC 3.5.1.126). Catalysed by oxamate amidohydrolase: EOJ32_08295.
ATP => AMP. ATP + H2O <=> AMP + Diphosphate (R00087, EC 3.6.1.9). Catalysed by nucleoside triphosphate diphosphatase: EOJ32_07615.
Guanine => GMP. GMP + Diphosphate <=> Guanine + 5-Phospho-alpha-D-ribose 1-diphosphate (R01229, EC 2.4.2.22). Catalysed by xanthine phosphoribosyltransferase: EOJ32_09500.
dGTP => dGMP. dGTP + H2O <=> dGMP + Diphosphate (R01855, EC 3.6.1.-). Catalysed by XTP/dITP diphosphohydrolase: EOJ32_02130.
dGMP <=> Deoxyguanosine. dGMP + H2O <=> Deoxyguanosine + Orthophosphate (R01968, EC 3.1.3.5, 3.1.3.89). Catalysed by 5'/3'-nucleotidase: surE; 5'-nucleotidase: EOJ32_01885; 5'-nucleotidase / UDP-sugar diphosphatase: EOJ32_09155.
dGMP <=> dGDP. ATP + dGMP <=> ADP + dGDP (R02090, EC 2.7.4.8). Catalysed by guanylate kinase: EOJ32_12860.
N6-Succino-2-amino-2'-deoxyadenylate => dZMP. N6-Succino-2-amino-2'-deoxyadenylate <=> dZMP + Fumarate (R12851, EC 4.3.2.2). Catalysed by adenylosuccinate lyase: EOJ32_07890.
dZMP => dZDP. dZMP + ATP <=> dZDP + ADP (R12852, EC 2.7.4.8). Catalysed by guanylate kinase: EOJ32_12860.
dZDP => dZTP. dZDP + ATP <=> dZTP + ADP (R12853, EC 2.7.4.6). Catalysed by nucleoside-diphosphate kinase: EOJ32_04980.
Deoxyguanosine <=> Guanine. Deoxyguanosine + Orthophosphate <=> Guanine + 2-Deoxy-D-ribose 1-phosphate (R01969, EC 2.4.2.1). Catalysed by purine-nucleoside phosphorylase: EOJ32_15655.
dGTP => Deoxyguanosine. dGTP + H2O <=> Deoxyguanosine + Triphosphate (R01856, EC 3.1.5.1). Catalysed by dGTPase: EOJ32_12085.
GTP => GMP. GTP + H2O <=> GMP + Diphosphate (R00426, EC 3.6.1.9). Catalysed by nucleoside triphosphate diphosphatase: EOJ32_07615.
GTP => Guanosine 3'-diphosphate 5'-triphosphate. ATP + GTP <=> AMP + Guanosine 3'-diphosphate 5'-triphosphate (R00429, EC 2.7.6.5). Catalysed by GTP diphosphokinase / guanosine-3',5'-bis(diphosphate) 3'-diphosphatase: EOJ32_05305.
Guanosine 3'-diphosphate 5'-triphosphate <=> Guanosine 3',5'-bis(diphosphate). Guanosine 3'-diphosphate 5'-triphosphate + H2O <=> Guanosine 3',5'-bis(diphosphate) + Orthophosphate (R03409, EC 3.6.1.11, 3.6.1.40). Catalysed by exopolyphosphatase / guanosine-5'-triphosphate,3'-diphosphate pyrophosphatase: EOJ32_08620, EOJ32_11235.
Guanosine 3',5'-bis(diphosphate) <=> GDP. Guanosine 3',5'-bis(diphosphate) + H2O <=> GDP + Diphosphate (R00336, EC 3.1.7.2). Catalysed by GTP diphosphokinase / guanosine-3',5'-bis(diphosphate) 3'-diphosphatase: EOJ32_05305.
IDP <=> ITP. ATP + IDP <=> ADP + ITP (R00722, EC 2.7.4.6). Catalysed by nucleoside-diphosphate kinase: EOJ32_04980.
ITP => IMP. ITP + H2O <=> IMP + Diphosphate (R00720, EC 3.6.1.66). Catalysed by XTP/dITP diphosphohydrolase: EOJ32_02130; nucleoside triphosphate diphosphatase: EOJ32_07615.
alpha-D-Ribose 1-phosphate <=> D-Ribose 5-phosphate (R01057, EC 5.4.2.7). Catalysed by phosphopentomutase: EOJ32_09410.
XTP => Xanthosine 5'-phosphate. XTP + H2O <=> Xanthosine 5'-phosphate + Diphosphate (R02720, EC 3.6.1.66). Catalysed by XTP/dITP diphosphohydrolase: EOJ32_02130.
dIDP <=> dITP. ATP + dIDP <=> ADP + dITP (R03530, EC 2.7.4.6). Catalysed by nucleoside-diphosphate kinase: EOJ32_04980.
dITP => 2'-Deoxyinosine 5'-phosphate. dITP + H2O <=> 2'-Deoxyinosine 5'-phosphate + Diphosphate (R03531, EC 3.6.1.66). Catalysed by XTP/dITP diphosphohydrolase: EOJ32_02130.
2',3'-Cyclic AMP => 3'-AMP. 2',3'-Cyclic AMP + H2O <=> 3'-AMP (R03537, EC 3.1.4.16). Catalysed by 2',3'-cyclic-nucleotide 2'-phosphodiesterase / 3'-nucleotidase: EOJ32_01415, EOJ32_05920; 2',3'-cyclic-nucleotide 2'-phosphodiesterase: EOJ32_11760.
3'-AMP => Adenosine. 3'-AMP + H2O <=> Adenosine + Orthophosphate (R01562, EC 3.1.3.6). Catalysed by 2',3'-cyclic-nucleotide 2'-phosphodiesterase / 3'-nucleotidase: EOJ32_01415, EOJ32_05920; 5'/3'-nucleotidase: surE.
2',3'-Cyclic GMP => Guanosine 3'-phosphate. 2',3'-Cyclic GMP + H2O <=> Guanosine 3'-phosphate (R05135, EC 3.1.4.16). Catalysed by 2',3'-cyclic-nucleotide 2'-phosphodiesterase / 3'-nucleotidase: EOJ32_01415, EOJ32_05920; 2',3'-cyclic-nucleotide 2'-phosphodiesterase: EOJ32_11760.
Guanosine 3'-phosphate => Guanosine. Guanosine 3'-phosphate + H2O <=> Guanosine + Orthophosphate (R02148, EC 3.1.3.6). Catalysed by 2',3'-cyclic-nucleotide 2'-phosphodiesterase / 3'-nucleotidase: EOJ32_01415, EOJ32_05920; 5'/3'-nucleotidase: surE.
Sulfate => Adenylyl sulfate. ATP + Sulfate <=> Diphosphate + Adenylyl sulfate (R00529, EC 2.7.7.4). Catalysed by sulfate adenylyltransferase: EOJ32_10680.

Modules complete in this genome:
De novo purine biosynthesis, PRPP + glutamine => IMP (M00048)
Adenine ribonucleotide biosynthesis, IMP => ADP,ATP (M00049)
Guanine ribonucleotide biosynthesis, IMP => GDP,GTP (M00050)
PRPP biosynthesis, ribose-5P => PRPP (M00005)
Guanine ribonucleotide degradation, GMP => Urate (M00959)
Adenine ribonucleotide degradation, AMP => Urate (M00958)
